Carbohydrate metabolism > starch metabolism
Oryza sativa Japonica Group, MapMan bin assignment (MapMan store resource 541)

Identifier: 3.2
Parent bin: Carbohydrate metabolism
Child terms with annotated genes: Carbohydrate metabolism > starch metabolism > granule initiation (4); Carbohydrate metabolism > starch metabolism > biosynthesis (25); Carbohydrate metabolism > starch metabolism > degradation (28)

Carbohydrate metabolism > starch metabolism > granule initiation (4):
- LOC4325351 (MAR-binding filament-like protein 1)
- LOC4333759 (Protein FLOURY ENDOSPERM 6, chloroplastic)
- LOC4337980 (MAR-binding filament-like protein 1)
- LOC4328539 (uncharacterized LOC4328539)

Carbohydrate metabolism > starch metabolism > biosynthesis (25):
AGPS2, LOC4324654, LOC4326594, LOC4328229, LOC4329532, LOC4330709, LOC4331077, LOC4334020, LOC4337056, LOC4338695, LOC4339426, LOC4339718, LOC4340018, LOC4340567, LOC4341008, LOC4342117, LOC4342819, LOC4343010, LOC4346068, LOC4346656, LOC4347311, LOC4348230, LOC4348711, LOC9268758, LOC9269493

Carbohydrate metabolism > starch metabolism > degradation (28):
LOC4330830, LOC4350800, LOC4351304, LOC4341105, LOC4345812, LOC4325575, LOC4349591, LOC4347262, LOC4335737, LOC4331577, LOC4343510, LOC4336889, LOC4345814, LOC4352028, LOC4349417, LOC9267841, LOC4324810, LOC4347903, LOC4348840, LOC4343975, LOC_Os09g28420, LOC4325804, CEBIP, LOC4342055, LOC4345438,
LOC4331333, LOC4344192, LOC4330832
